Pyridoxine 5'-phosphate biosynthesis in Strongylus vulgaris

Class: Cofactor biosynthesis. Proteins placed by automatic annotation (unreviewed entries).

Sub-pathway: pyridoxine 5'-phosphate from D-erythrose 4-phosphate
Step 3 of 5: phosphoserine transaminase (EC 2.6.1.52). Genes: SVUK_LOCUS11072 (A0A3P7JDC4)
  4-(phosphooxy)-L-threonine + 2-oxoglutarate = (R)-3-hydroxy-2-oxo-4-phosphooxybutanoate + L-glutamate [RHEA:16573]
  O-phospho-L-serine + 2-oxoglutarate = 3-phosphooxypyruvate + L-glutamate [RHEA:14329]
